Organism: Desulfoluna spongiiphila. Proteins placed by automatic annotation (unreviewed entries).

Sub-pathway: CMP-3-deoxy-D-manno-octulosonate from 3-deoxy-D-manno-octulosonate and CTP
Step 1 of 1: 3-deoxy-manno-octulosonate cytidylyltransferase (EC 2.7.7.38). Genes: kdsB (SAMN05216233_101203, A0A1G5AI08)
  3-deoxy-alpha-D-manno-oct-2-ulosonate + CTP = CMP-3-deoxy-beta-D-manno-octulosonate + diphosphate [RHEA:23448]

Pathway: CMP-3-deoxy-D-manno-octulosonate biosynthesis (nucleotide-sugar biosynthesis) in Desulfoluna spongiiphila.
